Phytohormone action > signalling peptides > NCRP (non-cysteine-rich-peptide) category
Lolium perenne, MapMan bin assignment (PLAZA 5.0)

Identifier: 11.10.1
Parent bin: Phytohormone action > signalling peptides
Child terms with annotated genes: Phytohormone action > signalling peptides > NCRP (non-cysteine-rich-peptide) category > PIP/PIPL-peptide activity (4); Phytohormone action > signalling peptides > NCRP (non-cysteine-rich-peptide) category > CLE-peptide activity (13); Phytohormone action > signalling peptides > NCRP (non-cysteine-rich-peptide) category > phytosulfokine activity (9); Phytohormone action > signalling peptides > NCRP (non-cysteine-rich-peptide) category > CEP-peptide activity (4); Phytohormone action > signalling peptides > NCRP (non-cysteine-rich-peptide) category > CIF-peptide activity (4); Phytohormone action > signalling peptides > NCRP (non-cysteine-rich-peptide) category > IDL-peptide activity (1); Phytohormone action > signalling peptides > NCRP (non-cysteine-rich-peptide) category > DVL/ROT-peptide activity (12); Phytohormone action > signalling peptides > NCRP (non-cysteine-rich-peptide) category > TDL-peptide activity (3); Phytohormone action > signalling peptides > NCRP (non-cysteine-rich-peptide) category > GLV/RGF/CLEL-peptide activity (5)

Phytohormone action > signalling peptides > NCRP (non-cysteine-rich-peptide) category > PIP/PIPL-peptide activity (4):
- V3.Lp_chr7_0.1G10214
- V3.Lp_chr5_0G16558
- V3.Lp_chr1_0G5464
- V3.Lp_chr1_0G5470

Phytohormone action > signalling peptides > NCRP (non-cysteine-rich-peptide) category > CLE-peptide activity (13):
- V3.Lp_chr1_0G17014
- V3.Lp_chr1_0G17412
- V3.Lp_chr1_0G18092
- V3.Lp_chr1_0G18094
- V3.Lp_chr2_0G15722
- V3.Lp_chr2_0G23138
- V3.Lp_chr3_0G16992
- V3.Lp_chr3_0G17022
- V3.Lp_chr3_0G5028
- V3.Lp_chr4_0G7802
- V3.Lp_chr6_0G8690
- V3.Lp_chr7_0.1G1042
- V3.Lp_chr7_0.1G9750

Phytohormone action > signalling peptides > NCRP (non-cysteine-rich-peptide) category > phytosulfokine activity (9):
V3.Lp_chr2_0G12372, V3.Lp_chr2_0G13444, V3.Lp_chr4_0G15418, V3.Lp_chr4_0G24098, V3.Lp_chr5_0G7776, V3.Lp_chr5_0G7780, V3.Lp_chr6_0G10492, V3.Lp_chr6_0G2346, V3.Lp_chr7_0.1G9862

Phytohormone action > signalling peptides > NCRP (non-cysteine-rich-peptide) category > CEP-peptide activity (4):
- V3.Lp_chr5_0G252
- V3.Lp_chr7_0.1G5092
- V3.Lp_chr4_0G18008
- V3.Lp_chr4_0G10842

Phytohormone action > signalling peptides > NCRP (non-cysteine-rich-peptide) category > CIF-peptide activity (4):
- V3.Lp_chr4_0G24250
- V3.Lp_chr3_0G10238
- V3.Lp_chr1_0G4628
- V3.Lp_chr2_0G24352

Phytohormone action > signalling peptides > NCRP (non-cysteine-rich-peptide) category > IDL-peptide activity (1):
V3.Lp_chr5_0G11322

Phytohormone action > signalling peptides > NCRP (non-cysteine-rich-peptide) category > DVL/ROT-peptide activity (12):
V3.Lp_chr2_0G292 V3.Lp_chr3_0G15204 V3.Lp_chr3_0G26306 V3.Lp_chr3_0G9072 V3.Lp_chr4_0G18980 V3.Lp_chr5_0G11106 V3.Lp_chr5_0G11108 V3.Lp_chr5_0G3538 V3.Lp_chr5_0G3542 V3.Lp_chr5_0G3544 V3.Lp_chr5_0G3556 V3.Lp_chr6_0G19194

Phytohormone action > signalling peptides > NCRP (non-cysteine-rich-peptide) category > TDL-peptide activity (3):
V3.Lp_chr3_0G22452, V3.Lp_chr4_0G11002, V3.Lp_chr5_0G5902

Phytohormone action > signalling peptides > NCRP (non-cysteine-rich-peptide) category > GLV/RGF/CLEL-peptide activity (5):
V3.Lp_chr1_0G4592, V3.Lp_chr3_0G1970, V3.Lp_chr5_0G15088, V3.Lp_chr6_0G11016, V3.Lp_chr7_0.1G9276
